DTTP biosynthesis in Liquorilactobacillus nagelii

Class: Pyrimidine metabolism. Proteins placed by automatic annotation (unreviewed entries).

Member: thymidylate synthase (EC 2.1.1.45). Genes: thyA (BSQ50_06195, A0A3S6QW12)
  dUMP + (6R)-5,10-methylene-5,6,7,8-tetrahydrofolate = 7,8-dihydrofolate + dTMP [RHEA:12104]
